A KEGG organism pathway
Organism: Methanochimaera problematica (Prokaryotes > Archaea > Methanobacteriota > Methanochimaera)
Projected from a reference pathway through KEGG orthologs, so not all of it need apply to this organism.
Only part of this genome's gene assignments is listed here.

[Reactions]
  L-Tyrosine <=> 3-(4-Hydroxyphenyl)pyruvate. L-Tyrosine + 2-Oxoglutarate <=> 3-(4-Hydroxyphenyl)pyruvate + L-Glutamate (R00734, EC 2.6.1.1, 2.6.1.9). Catalysed by aspartate aminotransferase: F1737_05210, F1737_09485; histidinol-phosphate aminotransferase: F1737_01085.
  L-Tyrosine => Tyramine. L-Tyrosine <=> Tyramine + CO2 (R00736, EC 4.1.1.25). Catalysed by tyrosine decarboxylase / aspartate 1-decarboxylase: mfnA (F1737_09315).
  Succinate semialdehyde => Succinate. Succinate semialdehyde + NAD+ + H2O <=> Succinate + NADH + H+ (R00713, EC 1.2.1.16). Catalysed by succinate-semialdehyde dehydrogenase / glutarate-semialdehyde dehydrogenase: F1737_00585.
  Succinate semialdehyde => Succinate. Succinate semialdehyde + NADP+ + H2O <=> Succinate + NADPH + H+ (R00714, EC 1.2.1.16, 1.2.1.79). Catalysed by succinate-semialdehyde dehydrogenase / glutarate-semialdehyde dehydrogenase: F1737_00585.
  3,4-Dihydroxyphenylethyleneglycol <=> 3,4-Dihydroxymandelaldehyde. 3,4-Dihydroxyphenylethyleneglycol + NAD+ <=> 3,4-Dihydroxymandelaldehyde + NADH + H+ (R04880, EC 1.1.1.1). Catalysed by alcohol dehydrogenase: F1737_05685.

Name of this pathway: Tyrosine metabolism - Methanochimaera problematica
KEGG pathway mefw00350
Class: Metabolism > Amino acid metabolism
